Penicillin and cephalosporin biosynthesis - Alteromonas marina
KEGG pathway amab00311
Organism: Alteromonas marina (Prokaryotes > Bacteria > other Gammaproteobacteria > Alteromonas)
Genes are placed on KEGG's reference pathway by orthology. The organism may not use every step.
Only part of this genome's gene assignments is listed here.
Class: Metabolism > Biosynthesis of other secondary metabolites

[Reactions]
  Penicillin => 6-Aminopenicillanate. Penicillin + H2O <=> Carboxylate + 6-Aminopenicillanate (R02170, EC 3.5.1.11). Catalysed by penicillin G amidase: ACI7YQ_07655.
